Gut microbiome atlas model msp_0773: Carbon fixation in photosynthetic organisms
Organism: unclassified Clostridiales Family XIII. Incertae Sedis (metagenomic species pangenome msp_0773)
3 reactions.
The model file names no subsystems; reactions are grouped by the subsystem or pathway that their identifiers have in BiGG, VMH, KEGG or MetaCyc, so a group may be only a fragment of its pathway.

1. D-Fructose-6-phosphate D-erythrose-4-phosphate-lyase, EC 4.1.2.9, 4.1.2.22
   Phosphate + H+ + D-fructose-6-phosphate → H2O + Acetylphosphate + D-Erythrose4-phosphate  (cytosol)

2. D-Fructose 6-phosphate:D-glyceraldehyde-3-phosphate glycolaldehyde, EC 2.2.1.1
   D-fructose-6-phosphate + Glyceraldehyde3-phosphate ⇌ D-Xylulose5-phosphate + D-Erythrose4-phosphate  (cytosol)

3. Sedoheptulose 1,7-bisphosphate D-glyceraldehyde-3-phosphate-lyase, EC 4.1.2.13
   Sedoheptulose 1,7-bisphosphate ⇌ Glycerone-phosphate + D-Erythrose4-phosphate  (cytosol)